IMP biosynthesis via de novo pathway in Mycolicibacterium elephantis DSM 44368

Class: Purine metabolism. Proteins placed by automatic annotation (unreviewed entries).

Sub-pathway: IMP from 5-formamido-1-(5-phospho-D-ribosyl)imidazole-4-carboxamide
Step 1 of 1: IMP cyclohydrolase (EC 3.5.4.10); phosphoribosylaminoimidazolecarboxamide formyltransferase (EC 2.1.2.3). Genes: purH (MELE44368_17065, A0A439DVG3)
  IMP + H2O = 5-formamido-1-(5-phospho-D-ribosyl)imidazole-4-carboxamide [RHEA:18445]
  (6R)-10-formyltetrahydrofolate + 5-amino-1-(5-phospho-beta-D-ribosyl)imidazole-4-carboxamide = 5-formamido-1-(5-phospho-D-ribosyl)imidazole-4-carboxamide + (6S)-5,6,7,8-tetrahydrofolate [RHEA:22192]

Sub-pathway: N(1)-(5-phospho-D-ribosyl)glycinamide from 5-phospho-alpha-D-ribose 1-diphosphate
Step 1 of 2: amidophosphoribosyltransferase (EC 2.4.2.14). Genes: purF (MELE44368_07180, A0A439DMW2)
  5-phospho-beta-D-ribosylamine + L-glutamate + diphosphate = 5-phospho-alpha-D-ribose 1-diphosphate + L-glutamine + H2O [RHEA:14905]
Step 2 of 2: phosphoribosylamine--glycine ligase (EC 6.3.4.13). Genes: purD (MELE44368_07030, A0A439DMR6)
  5-phospho-beta-D-ribosylamine + glycine + ATP = N(1)-(5-phospho-beta-D-ribosyl)glycinamide + ADP + phosphate + H(+) [RHEA:17453]

Sub-pathway: N(2)-formyl-N(1)-(5-phospho-D-ribosyl)glycinamide from N(1)-(5-phospho-D-ribosyl)glycinamide (10-formyl THF route)
Step 1 of 1: phosphoribosylglycinamide formyltransferase 1 (EC 2.1.2.2). Genes: purN (MELE44368_17060, A0A439DVG9)
  N(1)-(5-phospho-beta-D-ribosyl)glycinamide + (6R)-10-formyltetrahydrofolate = N(2)-formyl-N(1)-(5-phospho-beta-D-ribosyl)glycinamide + (6S)-5,6,7,8-tetrahydrofolate + H(+) [RHEA:15053]

Sub-pathway: 5-amino-1-(5-phospho-D-ribosyl)imidazole from N(2)-formyl-N(1)-(5-phospho-D-ribosyl)glycinamide
Step 1 of 2: phosphoribosylformylglycinamidine synthase (EC 6.3.5.3). Genes: purL (MELE44368_07155, A0A439DMI8), purS (MELE44368_07115, A0A439DMT1)
  N(2)-formyl-N(1)-(5-phospho-beta-D-ribosyl)glycinamide + L-glutamine + ATP + H2O = 2-formamido-N(1)-(5-O-phospho-beta-D-ribosyl)acetamidine + L-glutamate + ADP + phosphate + H(+) [RHEA:17129]
Step 1 of 2: phosphoribosylformylglycinamidine synthase (EC 6.3.5.3); glutaminase (EC 3.5.1.2). Genes: purQ (MELE44368_07120, A0A439DMT4)
  N(2)-formyl-N(1)-(5-phospho-beta-D-ribosyl)glycinamide + L-glutamine + ATP + H2O = 2-formamido-N(1)-(5-O-phospho-beta-D-ribosyl)acetamidine + L-glutamate + ADP + phosphate + H(+) [RHEA:17129]
  L-glutamine + H2O = L-glutamate + NH4(+) [RHEA:15889]
Step 2 of 2: phosphoribosylformylglycinamidine cyclo-ligase (EC 6.3.3.1). Genes: purM (MELE44368_07195, A0A439DMH4)
  2-formamido-N(1)-(5-O-phospho-beta-D-ribosyl)acetamidine + ATP = 5-amino-1-(5-phospho-beta-D-ribosyl)imidazole + ADP + phosphate + H(+) [RHEA:23032]

Sub-pathway: 5-amino-1-(5-phospho-D-ribosyl)imidazole-4-carboxylate from 5-amino-1-(5-phospho-D-ribosyl)imidazole (N5-CAIR route)
Step 1 of 2: 5-(carboxyamino)imidazole ribonucleotide synthase (EC 6.3.4.18). Genes: purK (MELE44368_21345, A0A439DSP0)
  5-amino-1-(5-phospho-beta-D-ribosyl)imidazole + hydrogencarbonate + ATP = 5-carboxyamino-1-(5-phospho-D-ribosyl)imidazole + ADP + phosphate + 2 H(+) [RHEA:19317]
Step 2 of 2: 5-(carboxyamino)imidazole ribonucleotide mutase (EC 5.4.99.18). Genes: purE (MELE44368_21350, A0A439DSS1)
  5-carboxyamino-1-(5-phospho-D-ribosyl)imidazole + H(+) = 5-amino-1-(5-phospho-D-ribosyl)imidazole-4-carboxylate [RHEA:13193]

Sub-pathway: 5-amino-1-(5-phospho-D-ribosyl)imidazole-4-carboxamide from 5-amino-1-(5-phospho-D-ribosyl)imidazole-4-carboxylate
Step 1 of 2: phosphoribosylaminoimidazolesuccinocarboxamide synthase (EC 6.3.2.6). Genes: purC (MELE44368_07075, A0A439DMU1)
  5-amino-1-(5-phospho-D-ribosyl)imidazole-4-carboxylate + L-aspartate + ATP = (2S)-2-[5-amino-1-(5-phospho-beta-D-ribosyl)imidazole-4-carboxamido]succinate + ADP + phosphate + 2 H(+) [RHEA:22628]
Step 2 of 2: adenylosuccinate lyase (EC 4.3.2.2). Genes: MELE44368_07050 (A0A439DMS4)
  N(6)-(1,2-dicarboxyethyl)-AMP = fumarate + AMP [RHEA:16853]
  (2S)-2-[5-amino-1-(5-phospho-beta-D-ribosyl)imidazole-4-carboxamido]succinate = 5-amino-1-(5-phospho-beta-D-ribosyl)imidazole-4-carboxamide + fumarate [RHEA:23920]

Sub-pathway: formate from 10-formyl-5,6,7,8-tetrahydrofolate
Step 1 of 1: formyltetrahydrofolate deformylase (EC 3.5.1.10). Genes: purU (MELE44368_21820, A0A439DSE9)
  (6R)-10-formyltetrahydrofolate + H2O = (6S)-5,6,7,8-tetrahydrofolate + formate + H(+) [RHEA:19833]
